EMBL GEMs Hymenobacter daecheongensis DSM 21074: Murein Recycling
Organism: Hymenobacter daecheongensis DSM 21074
21 reactions and 13 genes.
The model file names no subsystems; reactions are grouped by the subsystem or pathway that their identifiers have in BiGG, VMH, KEGG or MetaCyc, so a group may be only a fragment of its pathway.

reaction | equation | compartment | EC | gene rule | PMID
D-alanine-D-alanine dipeptidase | D-Alanyl-D-alanine + H2O → 2 D-Alanine | cytosol | 3.4.13.22 | WP_073112139.1 | -
Murein D,D-endopeptidase (murein4px4px4p) (periplasm) | H2O + Three disacharide linked murein units (tetrapeptide crosslinked tetrapeptide (A2pm->D-ala) & tetrapeptide corsslinked tetrapeptide (A2pm->D-ala)) (middle of chain) → Three disacharide linked murein units (tetrapeptide crosslinked tetrapeptide (A2pm->D-ala), one uncrosslinked tetrapaptide) (middle of chain) | periplasm | - | - | -
Murein lytic transglycosylase (murein4px4p4p) (periplasm) | Three disacharide linked murein units (tetrapeptide crosslinked tetrapeptide (A2pm->D-ala), one uncrosslinked tetrapaptide) (middle of chain) → N-Acetyl-D-glucosamine(anhydrous)N-Acetylmuramyl-tetrapeptide + Two disacharide linked murein units, tetrapeptide corsslinked tetrapeptide (A2pm->D-ala) (middle of chain) | periplasm | - | WP_073112008.1 | -
N-Acetyl-D-glucosamine(anhydrous)N-Acetylmuramyl-tetrapeptide amidase (periplasm) | N-Acetyl-D-glucosamine(anhydrous)N-Acetylmuramyl-tetrapeptide + H2O → L-alanine-D-glutamate-meso-2,6-diaminoheptanedioate-D-alanine + N-Acetyl-D-glucosamine(anhydrous)N-Acetylmuramic acid | periplasm | - | WP_073107288.1 | -
Tetrapeptide (LalaDgluMdapDala) transport via ABC system (periplasm) | ATP [cytosol] + H2O [cytosol] + L-alanine-D-glutamate-meso-2,6-diaminoheptanedioate-D-alanine [periplasm] → L-alanine-D-glutamate-meso-2,6-diaminoheptanedioate-D-alanine [cytosol] + ADP [cytosol] + H+ [cytosol] + Phosphate [cytosol] | several | - | - | -
Tetrapeptide L,D-carboxypeptidase | L-alanine-D-glutamate-meso-2,6-diaminoheptanedioate-D-alanine + H2O → L-alanine-D-glutamate-meso-2,6-diaminoheptanedioate + D-Alanine | cytosol | - | WP_073112046.1 | -
UDP-N-acetylmuramate:L-alanyl-gamma-D-glutamyl-meso-diaminopimelate ligase | L-alanine-D-glutamate-meso-2,6-diaminoheptanedioate + ATP + UDP-N-acetylmuramate → ADP + H+ + Phosphate + UDP-N-acetylmuramoyl-L-alanyl-D-gamma-glutamyl-meso-2,6-diaminopimelate | cytosol | - | WP_073110305.1 | -
UDP-N-acetylmuramate:L-alanyl-gamma-D-glutamyl-meso-diaminopimelate-D-alanine ligase | L-alanine-D-glutamate-meso-2,6-diaminoheptanedioate-D-alanine + ATP + UDP-N-acetylmuramate → ADP + H+ + Phosphate + UDP-N-acetylmuramoyl-L-alanyl-D-gamma-glutamyl-meso-2,6-diaminopimelate-D-alanine | cytosol | - | WP_073110305.1 | -
UDP-N-acetylmuramoyl-L-alanyl-D-gamma-glutamyl-meso-2,6-diaminopimelate-D-alanine L,D-carboxypeptidase | H2O + UDP-N-acetylmuramoyl-L-alanyl-D-gamma-glutamyl-meso-2,6-diaminopimelate-D-alanine → D-Alanine + UDP-N-acetylmuramoyl-L-alanyl-D-gamma-glutamyl-meso-2,6-diaminopimelate | cytosol | - | WP_073112046.1 | -
GlcNAc-anhMurNAc transport in via proton symport (periplasm) | N-Acetyl-D-glucosamine(anhydrous)N-Acetylmuramic acid [periplasm] + H+ [periplasm] → N-Acetyl-D-glucosamine(anhydrous)N-Acetylmuramic acid [cytosol] + H+ [cytosol] | several | - | - | -
N-Acetyl-D-glucosamine(anhydrous)N-Acetylmuramyl beta -1,4-N-acetylglucosaminidase | N-Acetyl-D-glucosamine(anhydrous)N-Acetylmuramic acid + H2O → N-Acetyl-D-glucosamine + 1,6-anhydrous-N-Acetylmuramate | cytosol | - | WP_073105843.1 | -
N-acetylglucosamine kinase | N-Acetyl-D-glucosamine + ATP → N-Acetyl-D-glucosamine 6-phosphate + ADP + H+ | cytosol | 2.7.1.59 | - | -
1,6-anhydrous-N-Acetylmuramate kinase | 1,6-anhydrous-N-Acetylmuramate + ATP + H2O → N-acetylmuramate 6-phosphate + ADP + H+ | cytosol | - | WP_073112151.1 | -
Murein D,D-endopeptidase (murein4px4p) (periplasm) | H2O + Two disacharide linked murein units, tetrapeptide corsslinked tetrapeptide (A2pm->D-ala) (middle of chain) → Two linked disacharide tetrapeptide murein units (uncrosslinked, middle of chain) | periplasm | - | - | -
Murein lytic transglycosylase (murein4p4p) (periplasm) | Two linked disacharide tetrapeptide murein units (uncrosslinked, middle of chain) → 2 N-Acetyl-D-glucosamine(anhydrous)N-Acetylmuramyl-tetrapeptide | periplasm | - | WP_073112008.1 | -
Murein L,D-endopeptidase (murein3px3p) (periplasm) | H2O + Two disacharide linked murein units, tripeptide crosslinked tripeptide (A2pm->A2pm) (middle of chain) → Two linked disacharide tripeptide murein units (uncrosslinked, middle of chain) | periplasm | - | WP_073105298.1 or WP_073109717.1 or WP_073111099.1 or WP_073111326.1 or WP_073111435.1 or WP_073112353.1 | -
Murein lytic transglycosylase (murein3p3p) (periplasm) | Two linked disacharide tripeptide murein units (uncrosslinked, middle of chain) → 2 N-Acetyl-D-glucosamine(anhydrous)N-Acetylmuramyl-tripeptide | periplasm | - | WP_073112008.1 | -
N-Acetyl-D-glucosamine(anhydrous)N-Acetylmuramyl-tripeptide amidase (periplasm) | N-Acetyl-D-glucosamine(anhydrous)N-Acetylmuramyl-tripeptide + H2O → L-alanine-D-glutamate-meso-2,6-diaminoheptanedioate + N-Acetyl-D-glucosamine(anhydrous)N-Acetylmuramic acid | periplasm | - | WP_073107288.1 | -
Tripeptide (LalaDgluMdap) transport via ABC system (periplasm) | ATP [cytosol] + H2O [cytosol] + L-alanine-D-glutamate-meso-2,6-diaminoheptanedioate [periplasm] → L-alanine-D-glutamate-meso-2,6-diaminoheptanedioate [cytosol] + ADP [cytosol] + H+ [cytosol] + Phosphate [cytosol] | several | - | - | -
Murein L,D-endopeptidase (murein5px3p) (periplasm) | H2O + Two disacharide linked murein units, pentapeptide corsslinked tripeptide (A2pm->A2pm) (middle of chain) → Two linked disacharide pentapeptide and tripeptide murein units (uncrosslinked, middle of chain) | periplasm | - | WP_073105298.1 or WP_073109717.1 or WP_073111099.1 or WP_073111326.1 or WP_073111435.1 or WP_073112353.1 | -
Murein lytic transglycosylase (murein4p3p) (periplasm) | Two linked disacharide tetrapeptide and tripeptide murein units (uncrosslinked, middle of chain) → N-Acetyl-D-glucosamine(anhydrous)N-Acetylmuramyl-tripeptide + N-Acetyl-D-glucosamine(anhydrous)N-Acetylmuramyl-tetrapeptide | periplasm | - | WP_073112008.1 | -